Pyrimidine biosynthesis in Caulobacter vibrioides CB15

Genome GCF_000006905.1 (Alphaproteobacteria); 9 of 10 orthologous groups present.

- PyrB, Asparta (COG0540; Hte carbamoyltransferase, catalytic subunit): CC_RS12735 (WP_010920301.1, 332 aa)
- AllB, Dihydroorotase (COG0044; EC 3.5.2.3): CC_RS02000 (WP_010918276.1, 444 aa), CC_RS12745 (WP_010920302.1, 433 aa)
- PyrD, Dihydroorotate dehydrogenase (COG0167; EC 1.3.5.2): CC_RS02745 (WP_010918416.1, 352 aa)
- PyrE, Orotate phosphoribosyltransferase (COG0461; EC 2.4.2.10): CC_RS08155 (WP_010919429.1, 194 aa)
- PyrF, Orotidine-5'-phosphate decarboxylase (COG0284; EC 4.1.1.23): CC_RS00545 (WP_010917994.1, 233 aa)
- Adk, Adenylate kinase (COG0563; EC 2.7.4.3): CC_RS06650 (WP_010919148.1, 191 aa)
- PyrH, Uridylate kinase (COG0528; EC 2.7.4.22): CC_RS10005 (WP_010919787.1, 246 aa)
- Ndk, Nucleoside diphosphate kinase (COG0105; EC 2.7.4.6): CC_RS08885 (WP_010919569.1, 139 aa)
- PyrG, CTP synthase (UTP-ammonia lyase) (COG0504; EC 6.3.4.2): CC_RS08985 (WP_010919588.1, 550 aa)
Not found in this genome: PyrC (COG0418)
